Oxidative phosphorylation - Mycobacterium vicinigordonae
KEGG pathway mgor00190
Organism: Mycobacterium vicinigordonae (Prokaryotes > Bacteria > Actinomycetota > Mycobacterium)
The steps and any description are KEGG's general ones. This genome's genes are matched to them by orthology.
Class: Metabolism > Energy metabolism

[Reactions]
  Succinate + Quinone => Fumarate + Hydroquinone. Quinone + Succinate <=> Hydroquinone + Fumarate (R02164, EC 1.3.5.1). Catalysed by succinate dehydrogenase flavoprotein subunit: H0P51_02900, H0P51_05990; succinate dehydrogenase iron-sulfur subunit: H0P51_02895, H0P51_05985; succinate dehydrogenase cytochrome b subunit: sdhC (H0P51_06000); succinate dehydrogenase membrane anchor subunit: H0P51_05995.
  Ubiquinone + NADH + H+ => Ubiquinol + NAD+. Ubiquinone + NADH + H+ + 4 H+ <=> Ubiquinol + NAD+ + 4 H+ (R11945, EC 7.1.1.2). Catalysed by NADH-quinone oxidoreductase subunit A: H0P51_07140; NADH-quinone oxidoreductase subunit B: H0P51_07135; NADH-quinone oxidoreductase subunit C: H0P51_07130; NADH-quinone oxidoreductase subunit D: H0P51_07125; NADH-quinone oxidoreductase subunit E: nuoE (H0P51_07120); NADH-quinone oxidoreductase subunit F: nuoF (H0P51_07115); NADH-quinone oxidoreductase subunit G: H0P51_07110; NADH-quinone oxidoreductase subunit H: nuoH (H0P51_07105); NADH-quinone oxidoreductase subunit I: nuoI (H0P51_07100); NADH-quinone oxidoreductase subunit J: H0P51_07095; NADH-quinone oxidoreductase subunit K: nuoK (H0P51_07090); NADH-quinone oxidoreductase subunit L: nuoL (H0P51_07085); NADH-quinone oxidoreductase subunit M: H0P51_07080; NADH-quinone oxidoreductase subunit N: nuoN (H0P51_07075).

[Other genes on the map]
  H0P51_03555: NAD(P)/FAD-dependent oxidoreductase [K03885; EC 1.6.5.9]
  H0P51_14775: NAD(P)/FAD-dependent oxidoreductase [K03885; EC 1.6.5.9]
  H0P51_23030: FAD-dependent oxidoreductase [K03885; EC 1.6.5.9]
  H0P51_16990: ubiquinol-cytochrome c reductase iron-sulfur subunit [K03890; EC 7.1.1.8]
  H0P51_16995: cytochrome bc complex cytochrome b subunit [K03891; EC 7.1.1.8]
  H0P51_19560: cytochrome bc complex cytochrome b subunit [K03891; EC 7.1.1.8]
  H0P51_16985: c-type cytochrome [K03889; EC 7.1.1.8]
  H0P51_12245: protoheme IX farnesyltransferase [K02257; EC 2.5.1.141]
  H0P51_17010: cytochrome c oxidase subunit 4 [K27109; EC 7.1.1.9]
  H0P51_16980: heme-copper oxidase subunit III [K02276; EC 7.1.1.9]
  ctaD (H0P51_09020): cytochrome c oxidase subunit I [K02274; EC 7.1.1.9]
  H0P51_17015: cytochrome c oxidase subunit II [K02275; EC 7.1.1.9]
  H0P51_12270: heme A synthase [K02259; EC 1.17.99.9]
  H0P51_13105: cytochrome ubiquinol oxidase subunit I [K00425; EC 7.1.1.7]
  cydB (H0P51_13100): cytochrome d ubiquinol oxidase subunit II [K00426; EC 7.1.1.7]
  atpA (H0P51_20420): F0F1 ATP synthase subunit alpha [K02111; EC 7.1.2.2, 7.2.2.1]
  atpD (H0P51_20410): F0F1 ATP synthase subunit beta [K02112; EC 7.1.2.2, 7.2.2.1]
  H0P51_20415: F0F1 ATP synthase subunit gamma [K02115]
  H0P51_20425: F0F1 ATP synthase subunit B/delta [K02109]
  H0P51_20405: F0F1 ATP synthase subunit epsilon [K02114]
  H0P51_20440: F0F1 ATP synthase subunit A [K02108]
  H0P51_20430: F0F1 ATP synthase subunit B [K02109]
  H0P51_20435: F0F1 ATP synthase subunit C [K02110]
  H0P51_26150: inorganic diphosphatase [K01507; EC 3.6.1.1]
  H0P51_09490: RNA degradosome polyphosphate kinase [K00937; EC 2.7.4.1]
  ppk2 (H0P51_06490): polyphosphate kinase 2 [K22468; EC 2.7.4.34]

[Modules complete in this genome]
  NADH:quinone oxidoreductase, prokaryotes (M00144)
  Succinate dehydrogenase, prokaryotes (M00149)
  Cytochrome bc1 complex respiratory unit (M00151)
  Cytochrome c oxidase, prokaryotes (M00155)
  F-type ATPase, prokaryotes and chloroplasts (M00157)
